Organism: Oryza alta
Source: MapMan bin assignment (PLAZA 5.0)

Genes assigned to this bin (2):
- GWHGAZTO024828
- GWHGAZTO074919

MapMan bin: Phytohormone action > jasmonic acid > biosynthesis > allene oxidase cyclase (AOC)
Identifier: 11.7.1.4
Parent bin: Phytohormone action > jasmonic acid > biosynthesis
